CDP-diacylglycerol biosynthesis in Algoriphagus aquaeductus

Class: Phospholipid metabolism. Proteins placed by automatic annotation (unreviewed entries).

Sub-pathway: CDP-diacylglycerol from sn-glycerol 3-phosphate
Step 3 of 3: phosphatidate cytidylyltransferase (EC 2.7.7.41). Genes: CLV31_10667 (A0A326RRB4)
  a 1,2-diacyl-sn-glycero-3-phosphate + CTP + H(+) = a CDP-1,2-diacyl-sn-glycerol + diphosphate [RHEA:16229]
